# Candidatus Hamiltonella defensa 5AT (Acyrthosiphon pisum)

Carbohydrate-active enzymes of this genome, by CAZy family (locus or protein name [GenBank protein]).
Taxonomy ID: 572265
Lineage: cellular organisms; Bacteria; Pseudomonadati; Pseudomonadota; Gammaproteobacteria; Enterobacterales; Enterobacteriaceae; Enterobacteriaceae incertae sedis; ant, tsetse, mealybug, aphid, etc. endosymbionts; aphid secondary symbionts; Candidatus Williamhamiltonella; Candidatus Williamhamiltonella defendens
Glycoside Hydrolases (GH) in 10 proteins; GlycosylTransferases (GT) in 16 proteins; Carbohydrate Esterases (CE) in 1 proteins; Carbohydrate-Binding Modules (CBM) in 1 proteins

GH3
  HDEF_1568 (fragment) [ACQ68183.1]
GH23
  HDEF_0356 (MltC) [ACQ67115.1]
GH23+CBM50
  HDEF_2128 [ACQ68691.1]
GH24
  HDEF_1007 [ACQ67705.1]
  HDEF_1459 [ACQ68085.1]
  HDEF_1675 (F) [ACQ68284.1]
  HDEF_0409 (fragment) [ACQ67163.1]
GHnc
  HDEF_0956 (Pilt_2) [ACQ67660.1]
  HDEF_1230 (Pilt_3) [ACQ67888.1]
  HDEF_1421 [ACQ68050.1]
GT2
  HDEF_0392 [ACQ67148.1]
  HDEF_0856 (ArnC) [ACQ67576.1]
  HDEF_1811 [ACQ68406.1]
  HDEF_0188 [ACQ66957.1]
GT4
  HDEF_0196 [ACQ66965.1]
GT9
  HDEF_0516 (RfaQ) [ACQ67270.1]
  HDEF_0841 (RfaF) [ACQ67562.1]
  HDEF_0842 (RfaC) [ACQ67563.1]
GT19
  HDEF_0587 (LpxB) [ACQ67329.1]
GT28
  HDEF_1783 (MurG) [ACQ68379.1]
GT30
  HDEF_1810 (KdtA) [ACQ68405.1]
GT51
  HDEF_0862 (MrcB) [ACQ67582.1]
GT83
  HDEF_0859 (ArnT) [ACQ67579.1]
GT119
  HDEF_1784 (FtsW) [ACQ68380.1]
  HDEF_0673 (MrdB) [ACQ67411.1]
GT121
  HDEF_2072 [ACQ68638.1]
CE11
  HDEF_1777 (LpxC) [ACQ68373.1]